Pathway: AMPK signaling pathway - Cebus imitator (Panamanian white-faced capuchin)
KEGG pathway cimi04152
Organism: Cebus imitator (Panamanian white-faced capuchin) (Eukaryotes > Animals > Mammals > Primates)
Genes are placed on KEGG's reference pathway by orthology. The organism may not use every step.
Class: Environmental Information Processing > Signal transduction

AMP-activated protein kinase (AMPK) is a serine threonine kinase that is highly conserved through evolution. AMPK system acts as a sensor of cellular energy status. It is activated by increases in the cellular AMP:ATP ratio caused by metabolic stresses that either interfere with ATP production (eg, deprivation for glucose or oxygen) or that accelerate ATP consumption (eg, muscle contraction). Several upstream kinases, including liver kinase B1 (LKB1), calcium/calmodulin kinase kinase-beta (CaMKK beta), and TGF-beta-activated kinase-1 (TAK-1), can activate AMPK by phosphorylating a threonine residue on its catalytic alpha-subunit. Once activated, AMPK leads to a concomitant inhibition of energy-consuming biosynthetic pathways, such as protein, fatty acid and glycogen synthesis, and activation of ATP-producing catabolic pathways, such as fatty acid oxidation and glycolysis.

Interactions and regulation (reference wiring, genes placed by orthology)
  Key: -> activation, -| inhibition, => induced expression, =| repressed expression, --- binding, -+- dissociation, ..> indirect effect, -/- lost interaction, ... state change.
  beta-D-Fructose 2,6-bisphosphate -> PFKL/PFKM/PFKP
  beta-D-Fructose 2,6-bisphosphate -| FBP2/FBP1
  HNF4A => G6PC2/G6PC1/G6PC3; PCK1/PCK2
  LEP -> LEPR
  MAP3K7 -> PRKAA2 group (PRKAA2, PRKAA1, PRKAB1, PRKAB2, PRKAG2, PRKAG3, PRKAG1) (phosphorylation)
  PRKAA2 group -| ELAVL1
  PRKAA2 group -> PFKFB1 group (PFKFB1, PFKFB2, PFKFB3, PFKFB4); EEF2K; PPARGC1A; MLYCD; the complex of TSC1 + TSC2 (phosphorylation)
  PRKAA2 group -| CRTC2; GYS2/GYS1; LIPE; HMGCR; ACACB; ACACA; MTOR/RPTOR/AKT1S1; TBC1D1; CFTR (phosphorylation)
  PRKAA2 group -> CD36 (indirect effect)
  PRKAA2 group -| SREBF1 (indirect effect)
  CRTC2 => PCK1/PCK2; PPARGC1A
  EEF2K -| EEF2/108296958 [EEF2]
  ELAVL1 -> CCND1; CCNA1/CCNA2
  PPARGC1A ... PPARGC1A
  PPARGC1A => SLC2A4
  TBC1D1 -| RAB2A group (RAB2A, RAB8A, RAB10, RAB11B, RAB14)
  RAB2A group -> SLC2A4
  SREBF1 => FASN; ACACA; SCD5/SCD
  the complex of TSC1 + TSC2 -| RHEB
  RHEB -> MTOR/RPTOR/AKT1S1
  MTOR/RPTOR/AKT1S1 -> RPS6KB2/RPS6KB1; PPARG
  MTOR/RPTOR/AKT1S1 -| EIF4EBP1; ULK1
  CREB1 group (CREB1, CREB3L3, CREB3L4, CREB3, CREB3L1, CREB3L2, CREB5) --- CRTC2
  ADIPOQ -> ADIPOR1/ADIPOR2/108303554 [ADIPOR]
  ADIPOR1/ADIPOR2/108303554 [ADIPOR] -> Calcium cation (indirect effect)
  Calcium cation -> CAMKK2
  CAMKK2 -> PRKAA2 group (phosphorylation)
  ADRA1A -> PRKAA2 group (indirect effect)
  the complex of STRADA/STRADB + CAB39L/CAB39 + STK11 -> PRKAA2 group (phosphorylation)
  NAD+ -> SIRT1
  FOXO1/FOXO3 ... FOXO1/FOXO3
  CIDEA -| PRKAA2 group
  Malonyl-CoA -| CPT1A/CPT1B/108298972 [CPT1C]
  IGF1 -> IGF1R
  IGF1R -> IRS1/IRS2/IRS4
  IRS1/IRS2/IRS4 -> PIK3CA group (PIK3CA, PIK3CB, PIK3CD, PIK3R3, PIK3R2, PIK3R1)
  PIK3CA group -> Phosphatidylinositol-3,4,5-trisphosphate
  Phosphatidylinositol-3,4,5-trisphosphate -> PDPK1
  PDPK1 -> AKT2/AKT3/AKT1 (phosphorylation)
  AKT2/AKT3/AKT1 -| the complex of TSC1 + TSC2
  INS -> INSR
  INSR -> IRS1/IRS2/IRS4

Genes
  MAP3K7 (108311469): mitogen-activated protein kinase kinase kinase 7 isoform X1 [K04427; EC 2.7.11.25]
  STK11 (108293173): serine/threonine-protein kinase STK11 isoform X1 [K07298; EC 2.7.11.1]
  CAB39L (108309526): calcium-binding protein 39-like [K08272]
  CAB39 (108304760): calcium-binding protein 39 [K08272]
  STRADA (108318265): STE20-related kinase adapter protein alpha isoform X1 [K08271]
  STRADB (108315759): STE20-related kinase adapter protein beta [K17532]
  LEP (108318455): leptin isoform X1 [K05424]
  LEPR (108294051): leptin receptor isoform X1 [K05062]
  CAMKK2 (108315123): calcium/calmodulin-dependent protein kinase kinase 2 isoform X1 [K07359; EC 2.7.11.17]
  ADRA1A (108312462): alpha-1A adrenergic receptor isoform X1 [K04135]
  ADIPOQ (108311122): adiponectin [K07296]
  ADIPOR1 (108301996): adiponectin receptor protein 1 isoform X1 [K07297]
  108303554: adiponectin receptor [K07297]
  ADIPOR2 (108315843): adiponectin receptor protein 2 isoform X1 [K07297]
  PRKAA2 (108314880): 5'-AMP-activated protein kinase catalytic subunit alpha-2 [K07198; EC 2.7.11.31]
  PRKAA1 (108307684): 5'-AMP-activated protein kinase catalytic subunit alpha-1 isoform X1 [K07198; EC 2.7.11.31]
  PRKAB1 (108290415): 5'-AMP-activated protein kinase subunit beta-1 [K07199]
  PRKAB2 (108293690): 5'-AMP-activated protein kinase subunit beta-2 isoform X1 [K07199]
  PRKAG2 (108297422): 5'-AMP-activated protein kinase subunit gamma-2 isoform X1 [K07200]
  PRKAG3 (108309073): 5'-AMP-activated protein kinase subunit gamma-3 [K07200]
  PRKAG1 (108316036): 5'-AMP-activated protein kinase subunit gamma-1 [K07200]
  PFKFB1 (108296994): 6-phosphofructo-2-kinase/fructose-2, 6-bisphosphatase 1 isoform X1 [K19028; EC 2.7.1.105, 3.1.3.46]
  PFKFB2 (108302094): 6-phosphofructo-2-kinase/fructose-2, 6-bisphosphatase 2 isoform X2 [K19029; EC 2.7.1.105, 3.1.3.46]
  PFKFB3 (108292351): 6-phosphofructo-2-kinase/fructose-2, 6-bisphosphatase 3 isoform X1 [K01103; EC 2.7.1.105, 3.1.3.46]
  PFKFB4 (108292180): 6-phosphofructo-2-kinase/fructose-2, 6-bisphosphatase 4 isoform X1 [K19030; EC 2.7.1.105, 3.1.3.46]
  FBP2 (108317038): fructose-1,6-bisphosphatase isozyme 2 [K03841; EC 3.1.3.11]
  FBP1 (108317039): fructose-1,6-bisphosphatase 1 [K03841; EC 3.1.3.11]
  PFKL (108311258): ATP-dependent 6-phosphofructokinase, liver type isoform X1 [K00850; EC 2.7.1.11]
  PFKM (108304804): ATP-dependent 6-phosphofructokinase, muscle type [K00850; EC 2.7.1.11]
  PFKP (108294504): ATP-dependent 6-phosphofructokinase, platelet type [K00850; EC 2.7.1.11]
  HNF4A (108312985): hepatocyte nuclear factor 4-alpha isoform X1 [K07292]
  G6PC2 (108297042): glucose-6-phosphatase 2 isoform X1 [K01084; EC 3.1.3.9]
  G6PC1 (108289795): glucose-6-phosphatase isoform X1 [K01084; EC 3.1.3.9]
  G6PC3 (108294299): glucose-6-phosphatase 3 isoform X1 [K01084; EC 3.1.3.9]
  PCK1 (108309953): phosphoenolpyruvate carboxykinase, cytosolic [GTP] [K01596; EC 4.1.1.32]
  PCK2 (108315364): phosphoenolpyruvate carboxykinase [GTP], mitochondrial isoform X1 [K01596; EC 4.1.1.32]
  CRTC2 (108292494): CREB-regulated transcription coactivator 2 [K16333]
  CREB1 (108316708): cyclic AMP-responsive element-binding protein 1 isoform X1 [K05870]
  CREB3L3 (108288452): cyclic AMP-responsive element-binding protein 3-like protein 3 isoform X1 [K09048]
  CREB3L4 (108292437): cyclic AMP-responsive element-binding protein 3-like protein 4 [K09048]
  CREB3 (108314253): cyclic AMP-responsive element-binding protein 3 isoform X1 [K09048]
  CREB3L1 (108304874): cyclic AMP-responsive element-binding protein 3-like protein 1 [K09048]
  CREB3L2 (108286451): cyclic AMP-responsive element-binding protein 3-like protein 2 isoform X1 [K09048]
  CREB5 (108303281): cyclic AMP-responsive element-binding protein 5 isoform X2 [K09047]
  PPARGC1A (108290096): peroxisome proliferator-activated receptor gamma coactivator 1-alpha isoform X1 [K07202]
  ELAVL1 (108283648): ELAV-like protein 1 [K13088]
  CCND1 (108294139): G1/S-specific cyclin-D1 [K04503]
  CCNA1 (108310820): cyclin-A1 [K06627]
  CCNA2 (108281889): cyclin-A2 [K06627]
  EEF2K (108308509): eukaryotic elongation factor 2 kinase isoform X1 [K08292; EC 2.7.11.20]
  108296958: LOW QUALITY PROTEIN: elongation factor 2-like [K03234]
  EEF2 (108288456): elongation factor 2 [K03234]
  FOXO1 (108313887): forkhead box protein O1 [K07201]
  FOXO3 (108314715): forkhead box protein O3 [K09408]
  SIRT1 (108285090): NAD-dependent protein deacetylase sirtuin-1 [K11411; EC 2.3.1.286]
  SLC2A4 (108306596): solute carrier family 2, facilitated glucose transporter member 4 isoform X1 [K07191]
  GYS2 (108300247): glycogen [starch] synthase, liver isoform X1 [K00693; EC 2.4.1.11]
  GYS1 (108283908): glycogen [starch] synthase, muscle isoform X1 [K00693; EC 2.4.1.11]
  LIPE (108285729): hormone-sensitive lipase [K07188; EC 3.1.1.79]
  HMGCR (108303725): 3-hydroxy-3-methylglutaryl-Coenzyme A reductase [K00021; EC 1.1.1.34]
  SREBF1 (108293463): sterol regulatory element-binding protein 1 isoform X1 [K07197]
  FASN (108301630): fatty acid synthase isoform X1 [K00665; EC 2.3.1.85]
  ACACA (108312111): acetyl-CoA carboxylase 1 isoform X1 [K11262; EC 6.4.1.2, 6.3.4.14, 2.1.3.15]
  SCD5 (108305548): stearoyl-CoA desaturase 5 isoform X1 [K00507; EC 1.14.19.1]
  SCD (108306371): acyl-CoA desaturase [K00507; EC 1.14.19.1]
  ACACB (108313154): acetyl-CoA carboxylase 2 isoform X1 [K01946; EC 6.4.1.2, 6.3.4.14, 2.1.3.15]
  MLYCD (108314633): malonyl-CoA decarboxylase, mitochondrial [K01578; EC 4.1.1.9]
  CPT1A (108294132): carnitine O-palmitoyltransferase 1, liver isoform isoform X1 [K08765; EC 2.3.1.21]
  CPT1B (108286841): carnitine O-palmitoyltransferase 1, muscle isoform isoform X1 [K19523; EC 2.3.1.21]
  108298972: carnitine O-palmitoyltransferase 1, brain isoform-like [K19524; EC 2.3.1.21]
  CIDEA (108282497): cell death activator CIDE-A [K25893]
  PPP2CB (108309569): serine/threonine-protein phosphatase 2A catalytic subunit beta isoform [K04382; EC 3.1.3.16]
  PPP2CA (108307144): serine/threonine-protein phosphatase 2A catalytic subunit alpha isoform [K04382; EC 3.1.3.16]
  PPP2R1A (108286254): serine/threonine-protein phosphatase 2A 65 kDa regulatory subunit A alpha isoform [K03456]
  PPP2R1B (108295463): serine/threonine-protein phosphatase 2A 65 kDa regulatory subunit A beta isoform isoform X1 [K03456]
  PPP2R2C (108311624): protein phosphatase 2, regulatory subunit B, gamma isoform X1 [K04354]
  PPP2R2A (108312452): serine/threonine-protein phosphatase 2A 55 kDa regulatory subunit B alpha isoform isoform X3 [K04354]
  PPP2R2B (108292377): serine/threonine-protein phosphatase 2A 55 kDa regulatory subunit B beta isoform isoform X1 [K04354]
  PPP2R2D (108292565): serine/threonine-protein phosphatase 2A 55 kDa regulatory subunit B delta isoform isoform X1 [K04354]
  PPP2R3B (108295976): serine/threonine-protein phosphatase 2A regulatory subunit B'' subunit beta [K11583]
  PPP2R3A (108284343): serine/threonine-protein phosphatase 2A regulatory subunit B'' subunit alpha isoform X1 [K11583]
  108318295: LOW QUALITY PROTEIN: serine/threonine-protein phosphatase 2A regulatory subunit B'' subunit gamma-like [K11583]
  PPP2R3C (108306054): serine/threonine-protein phosphatase 2A regulatory subunit B'' subunit gamma isoform X1 [K11583]
  PPP2R5E (108308224): serine/threonine-protein phosphatase 2A 56 kDa regulatory subunit epsilon isoform isoform X1 [K11584]
  PPP2R5B (108310266): serine/threonine-protein phosphatase 2A 56 kDa regulatory subunit beta isoform [K11584]
  PPP2R5A (108301909): serine/threonine-protein phosphatase 2A 56 kDa regulatory subunit alpha isoform isoform X1 [K11584]
  PPP2R5C (108304047): serine/threonine-protein phosphatase 2A 56 kDa regulatory subunit gamma isoform isoform X1 [K11584]
  PPP2R5D (108317111): serine/threonine-protein phosphatase 2A 56 kDa regulatory subunit delta isoform [K11584]
  TBC1D1 (108303418): TBC1 domain family member 1 [K18341]
  RAB2A (108317236): ras-related protein Rab-2A [K07877]
  RAB8A (108284461): ras-related protein Rab-8A [K07901]
  RAB10 (108301358): ras-related protein Rab-10 [K07903]
  RAB11B (108283635): ras-related protein Rab-11B [K07905]
  RAB14 (108285850): ras-related protein Rab-14 [K07881]
  CFTR (108308994): cystic fibrosis transmembrane conductance regulator isoform X1 [K05031; EC 5.6.1.6]
  CD36 (108300344): platelet glycoprotein 4 [K06259]
  IGF1 (108294842): insulin-like growth factor I isoform X2 [K05459]
  IGF1R (108294997): insulin-like growth factor 1 receptor [K05087; EC 2.7.10.1]
  INS (108288726): insulin [K04526]
  INSR (108304133): insulin receptor [K04527; EC 2.7.10.1]
  IRS1 (108304802): insulin receptor substrate 1 [K16172]
  IRS2 (108284872): insulin receptor substrate 2 [K07187]
  IRS4 (108316556): insulin receptor substrate 4 [K17446]
  PIK3CA (108287732): phosphatidylinositol 4,5-bisphosphate 3-kinase catalytic subunit alpha isoform [K00922; EC 2.7.1.153]
  PIK3CB (108300786): phosphatidylinositol 4,5-bisphosphate 3-kinase catalytic subunit beta isoform isoform X1 [K00922; EC 2.7.1.153]
  PIK3CD (108286022): phosphatidylinositol 4,5-bisphosphate 3-kinase catalytic subunit delta isoform isoform X1 [K00922; EC 2.7.1.153]
  PIK3R3 (108312772): phosphatidylinositol 3-kinase regulatory subunit gamma isoform X1 [K02649]
  PIK3R2 (108284538): phosphatidylinositol 3-kinase regulatory subunit beta [K02649]
  PIK3R1 (108295514): phosphatidylinositol 3-kinase regulatory subunit alpha isoform X1 [K02649]
  PDPK1 (108291018): 3-phosphoinositide-dependent protein kinase 1 isoform X1 [K06276; EC 2.7.11.1]
  AKT2 (108285792): RAC-beta serine/threonine-protein kinase isoform X1 [K04456; EC 2.7.11.1]
  AKT3 (108306856): RAC-gamma serine/threonine-protein kinase isoform X1 [K04456; EC 2.7.11.1]
  AKT1 (108287186): RAC-alpha serine/threonine-protein kinase [K04456; EC 2.7.11.1]
  TSC2 (108290925): tuberin isoform X1 [K07207]
  TSC1 (108295422): hamartin [K07206]
  RHEB (108297459): GTP-binding protein Rheb [K07208]
  MTOR (108285700): serine/threonine-protein kinase mTOR [K07203; EC 2.7.11.1]
  RPTOR (108301563): regulatory-associated protein of mTOR [K07204]
  AKT1S1 (108292019): proline-rich AKT1 substrate 1 isoform X3 [K16184]
  RPS6KB2 (108310354): ribosomal protein S6 kinase beta-2 [K04688; EC 2.7.11.1]
  RPS6KB1 (108312078): ribosomal protein S6 kinase beta-1 isoform X1 [K04688; EC 2.7.11.1]
  EIF4EBP1 (108309889): eukaryotic translation initiation factor 4E-binding protein 1 [K07205]
  PPARG (108284639): peroxisome proliferator-activated receptor gamma isoform X1 [K08530]
  ULK1 (108292658): serine/threonine-protein kinase ULK1 [K21357; EC 2.7.11.1]

Compounds on the reference map, across all species
NAD+; ADP; AMP; Pyruvate; Acetyl-CoA; D-Glucose; Acyl-CoA; Calcium cation; Malonyl-CoA; D-Fructose 6-phosphate; Fatty acid; D-Fructose 1,6-bisphosphate; Quercetin; beta-D-Fructose 2,6-bisphosphate; alpha-D-Glucose 6-phosphate; Cl-; Berberine; beta-D-Glucose 6-phosphate; 1-(5'-Phosphoribosyl)-5-amino-4-imidazolecarboxamide; Phosphatidylinositol-3,4,5-trisphosphate; Metformin; Epigallocatechin gallate

Related pathways
  Glycolysis / Gluconeogenesis; Fatty acid biosynthesis; Starch and sucrose metabolism; Biosynthesis of unsaturated fatty acids; Cell cycle; Autophagy - animal; mTOR signaling pathway; PI3K-Akt signaling pathway; Insulin signaling pathway; Adipocytokine signaling pathway
